Organism: Trema andersonii. Proteins placed by automatic annotation (unreviewed entries).

Sub-pathway: prephenate from chorismate
Step 1 of 1: chorismate mutase (EC 5.4.99.5). Genes: PanCM1 (PanWU01x14_112130, A0A2P5CY78), PanCM2 (PanWU01x14_049630, A0A2P5DMQ2)
  chorismate = prephenate [RHEA:13897]

Pathway: prephenate biosynthesis (metabolic intermediate biosynthesis) in Trema andersonii.
